One subsystem of Gut microbiome atlas model msp_1018, a genome-scale metabolic model of Candidatus Methanomethylophilus alvus / Methanoculleus sp. CAG:1088 (metagenomic species pangenome msp_1018): 7 reactions.
The model file names no subsystems; reactions are grouped by the subsystem or pathway that their identifiers have in BiGG, VMH, KEGG or MetaCyc, so a group may be only a fragment of its pathway.

1. hydrogen-peroxide:hydrogen-peroxide oxidoreductase, EC 1.11.1.6
   2 H2O2 -> 2 H2O + O2  (cytosol)

2. Formate:NAD+ oxidoreductase, EC 1.2.1.2
   NAD + Formate -> NADH + CO2  (cytosol)

3. glycolaldehyde:NAD+ oxidoreductase, EC 1.2.1.21
   H2O + NAD + Glycolaldehyde -> NADH + 2 H+ + Glycolate  (cytosol)

4. (S)-2-Hydroxy-acid:oxygen 2-oxidoreductase, EC 1.1.3.15
   O2 + Glycolate -> H2O2 + Glyoxalate  (cytosol)

5. D-Ribulose 1,5-bisphosphate carboxy-lyase (dimerizing), EC 4.1.1.39
   O2 + D-Ribulose 1,5-bisphosphate -> 2 H+ + 3-Phosphoglycerate + 2-Phosphoglycolate  (cytosol)

6. 2-Phosphoglycolate phosphohydrolase, EC 3.1.3.18
   H2O + 2-Phosphoglycolate -> Phosphate + H+ + Glycolate  (cytosol)

7. L-Glutamate:ferredoxin oxidoreductase (transaminating), EC 1.4.7.1
   2-Oxoglutarate + L-Glutamine + 2 H+ + 2 Reducedferredoxin -> 2 L-Glutamate + 2 Oxidizedferredoxin  (cytosol)

Subsystem: Glyoxylate and dicarboxylate metabolism